Photosynthesis > photophosphorylation > photosystem I > assembly and maintenance > assembly factor (Y3IP1)
Physcomitrium patens, MapMan bin assignment (PLAZA 5.0)

Identifier: 1.1.4.3.6
Parent bin: Photosynthesis > photophosphorylation > photosystem I > assembly and maintenance

Genes assigned to this bin (1):
- LOC112292938 (ycf3-interacting protein 1, chloroplastic)
